# Phosphotransferase system (PTS) - Acidimicrobium ferrooxidans
KEGG pathway afo02060
Organism: Acidimicrobium ferrooxidans (Prokaryotes > Bacteria > Actinomycetota > Acidimicrobium)
Derived from the reference map by orthology, which does not show that the pathway is active here.
Only part of this genome's gene assignments is listed here.
Class: Environmental Information Processing > Membrane transport

The phosphoenolpyruvate (PEP)-dependent phosphotransferase system (PTS) is a major mechanism used by bacteria for uptake of carbohydrates, particularly hexoses, hexitols, and disaccharides, where the source of energy is from PEP. The PTS consists of two general components, enzyme I (EI) and histidine phosphocarrier protein (HPr), and of membrane-bound sugar specific permeases (enzymes II). Each enzyme II (EII) complex consists of one or two hydrophobic integral membrane domains (domains C and D) and two hydrophilic domains (domains A and B). EII complexes may exist as distinct proteins or as a single multidomain protein. The PTS catalyzes the uptake of carbohydrates and their conversion into their respective phosphoesters during transport. There are four successive phosphoryl transfers in the PTS. Initial autophosphorylation of EI, using PEP as a substrate, is followed by transfer of the phosphoryl group from EI to HPr. EIIA catalyzes the self-phosphoryl transfer from HPr after which the phosphoryl group is transferred to histidine or cysteine residues of EIIB. The sugar is transported through the membrane-bound EIIC and is phosphorylated by the appropriate sugar-specific EIIB.

Interactions and regulation (reference wiring, genes placed by orthology):
Key: -> activation, -| inhibition, => induced expression, =| repressed expression, --- binding, -+- dissociation, ..> indirect effect, -/- lost interaction, ... state change.
Afer_0874 [ptsI] -> Afer_0884 [ptsH] (phosphorylation)

Genes:
Afer_0884: phosphocarrier protein HPr [K02784]
Afer_0874: PEP-utilizing protein [K08483; EC 2.7.3.9]
